Organism: Propionibacterium cyclohexanicum. Proteins placed by automatic annotation (unreviewed entries).

Sub-pathway: menaquinol from 1,4-dihydroxy-2-naphthoate
Step 1 of 2: 1,4-dihydroxy-2-naphthoate polyprenyltransferase (EC 2.5.1.74). Genes: menA (SAMN05443377_1242, A0A1H9TKS8)
  an all-trans-polyprenyl diphosphate + 1,4-dihydroxy-2-naphthoate + H(+) = a 2-demethylmenaquinol + CO2 + diphosphate [RHEA:26478]
Step 2 of 2: demethylmenaquinone methyltransferase (EC 2.1.1.163). Genes: menG (SAMN05443377_1206, A0A1H9T9L2)
  a 2-demethylmenaquinol + S-adenosyl-L-methionine = a menaquinol + S-adenosyl-L-homocysteine + H(+) [RHEA:42640]

Not placed at a step:
Member: o-succinylbenzoate synthase (EC 4.2.1.113). Genes: menC (SAMN05443377_10349, A0A1H9QD77)
  (1R,6R)-6-hydroxy-2-succinyl-cyclohexa-2,4-diene-1-carboxylate = 2-succinylbenzoate + H2O [RHEA:10196]
Member: 2-succinyl-5-enolpyruvyl-6-hydroxy-3-cyclohexene-1-carboxylic-acid synthase (EC 2.2.1.9). Genes: menD (SAMN05443377_10348, A0A1H9QDG2)
  isochorismate + 2-oxoglutarate + H(+) = 5-enolpyruvoyl-6-hydroxy-2-succinyl-cyclohex-3-ene-1-carboxylate + CO2 [RHEA:25593]
Member: 1,4-dihydroxy-2-naphthoyl-CoA synthase (EC 4.1.3.36). Genes: menB (SAMN05443377_10345, A0A1H9QDE0)
  2-succinylbenzoyl-CoA + H(+) = 1,4-dihydroxy-2-naphthoyl-CoA + H2O [RHEA:26562]
Other members. Genes: SAMN05443377_12132 (A0A1H9TEL4)

Pathway: menaquinone biosynthesis (quinol/quinone metabolism) in Propionibacterium cyclohexanicum.
